A KEGG organism pathway
Organism: Streptomyces spongiicola (Prokaryotes > Bacteria > Actinomycetota > Streptomyces)
Genes are placed on KEGG's reference pathway by orthology. The organism may not use every step.

[Genes]
DDQ41_04495: N-acetylmuramoyl-L-alanine amidase [K01448; EC 3.5.1.28]
DDQ41_15925: peptidyl-prolyl cis-trans isomerase [K03767; EC 5.2.1.8]

Name of this pathway: Cationic antimicrobial peptide (CAMP) resistance - Streptomyces spongiicola
KEGG pathway sspo01503
Class: Human Diseases > Drug resistance: antimicrobial
